MapMan bin: Coenzyme metabolism > prenylquinone synthesis > ubiquinone synthesis
Species: Arabidopsis thaliana
Database: MapMan bin assignment (Mercator4 X4, Ensembl Plants 39)
Identifier: 7.8.2
Parent bin: Coenzyme metabolism > prenylquinone synthesis
Child terms with annotated genes: Coenzyme metabolism > prenylquinone synthesis > ubiquinone synthesis > SPS1/2 solanesyl diphosphate synthase (1); Coenzyme metabolism > prenylquinone synthesis > ubiquinone synthesis > 4-hydroxybenzoate:polyprenyl diphosphate transferase (COQ2) (1); Coenzyme metabolism > prenylquinone synthesis > ubiquinone synthesis > hexaprenyldihydroxybenzoate O-methyltransferase (COQ3) (1); Coenzyme metabolism > prenylquinone synthesis > ubiquinone synthesis > C-methyltransferase (COQ5) (1); Coenzyme metabolism > prenylquinone synthesis > ubiquinone synthesis > hydroxylase (COQ6) (1)

Coenzyme metabolism > prenylquinone synthesis > ubiquinone synthesis > SPS1/2 solanesyl diphosphate synthase (1):
SPS1

Coenzyme metabolism > prenylquinone synthesis > ubiquinone synthesis > 4-hydroxybenzoate:polyprenyl diphosphate transferase (COQ2) (1):
PPT1

Coenzyme metabolism > prenylquinone synthesis > ubiquinone synthesis > hexaprenyldihydroxybenzoate O-methyltransferase (COQ3) (1):
COQ3

Coenzyme metabolism > prenylquinone synthesis > ubiquinone synthesis > C-methyltransferase (COQ5) (1):
- AT5G57300 (S-adenosyl-L-methionine-dependent methyltransferases superfamily protein)

Coenzyme metabolism > prenylquinone synthesis > ubiquinone synthesis > hydroxylase (COQ6) (1):
AT3G24200
